LPS lipid A biosynthesis in Blastococcus saxobsidens DD2

Class: Bacterial outer membrane biogenesis. Proteins placed by automatic annotation (unreviewed entries).

Member: UDP-N-acetylglucosamine diphosphorylase (EC 2.7.7.23); glucosamine-1-phosphate N-acetyltransferase (EC 2.3.1.157). Genes: glmU (BLASA_0761, H6RRS1)
  N-acetyl-alpha-D-glucosamine 1-phosphate + UTP + H(+) = UDP-N-acetyl-alpha-D-glucosamine + diphosphate [RHEA:13509]
  alpha-D-glucosamine 1-phosphate + acetyl-CoA = N-acetyl-alpha-D-glucosamine 1-phosphate + CoA + H(+) [RHEA:13725]
